# Phenylalanine metabolism - Chlorobaculum tepidum
KEGG pathway cte00360
Organism: Chlorobaculum tepidum (Prokaryotes > Bacteria > Chlorobiota > Chlorobaculum)
Projected from a reference pathway through KEGG orthologs, so not all of it need apply to this organism.
Class: Metabolism > Amino acid metabolism

[Reactions]
* Phenylacetic acid => Phenylacetyl-CoA. ATP + Phenylacetic acid + CoA <=> AMP + Diphosphate + Phenylacetyl-CoA (R02539, EC 6.2.1.30). Catalysed by phenylacetate-CoA ligase: paaK (CT0112).
* Phenylpyruvate <=> L-Phenylalanine. L-Phenylalanine + 2-Oxoglutarate <=> Phenylpyruvate + L-Glutamate (R00694, EC 2.6.1.1, 2.6.1.9). Catalysed by aspartate aminotransferase: CT0966; histidinol-phosphate aminotransferase: CT0939, hisC (CT1256).
